IMP biosynthesis via de novo pathway in Providencia rustigianii DSM 4541

Class: Purine metabolism. Proteins placed by automatic annotation (unreviewed entries).

Sub-pathway: IMP from 5-formamido-1-(5-phospho-D-ribosyl)imidazole-4-carboxamide
Step 1 of 1: IMP cyclohydrolase (EC 3.5.4.10); phosphoribosylaminoimidazolecarboxamide formyltransferase (EC 2.1.2.3). Genes: purH (PROVRUST_05590, D1P080)
  IMP + H2O = 5-formamido-1-(5-phospho-D-ribosyl)imidazole-4-carboxamide [RHEA:18445]
  (6R)-10-formyltetrahydrofolate + 5-amino-1-(5-phospho-beta-D-ribosyl)imidazole-4-carboxamide = 5-formamido-1-(5-phospho-D-ribosyl)imidazole-4-carboxamide + (6S)-5,6,7,8-tetrahydrofolate [RHEA:22192]

Sub-pathway: N(1)-(5-phospho-D-ribosyl)glycinamide from 5-phospho-alpha-D-ribose 1-diphosphate
Step 1 of 2: amidophosphoribosyltransferase (EC 2.4.2.14). Genes: purF (PROVRUST_07547, D1P5N9)
  5-phospho-beta-D-ribosylamine + L-glutamate + diphosphate = 5-phospho-alpha-D-ribose 1-diphosphate + L-glutamine + H2O [RHEA:14905]
Step 2 of 2: phosphoribosylamine--glycine ligase (EC 6.3.4.13). Genes: purD (PROVRUST_05591, D1P081)
  5-phospho-beta-D-ribosylamine + glycine + ATP = N(1)-(5-phospho-beta-D-ribosyl)glycinamide + ADP + phosphate + H(+) [RHEA:17453]

Sub-pathway: N(2)-formyl-N(1)-(5-phospho-D-ribosyl)glycinamide from N(1)-(5-phospho-D-ribosyl)glycinamide (10-formyl THF route)
Step 1 of 1: phosphoribosylglycinamide formyltransferase 1 (EC 2.1.2.2). Genes: purN (PROVRUST_07333, D1P529)
  N(1)-(5-phospho-beta-D-ribosyl)glycinamide + (6R)-10-formyltetrahydrofolate = N(2)-formyl-N(1)-(5-phospho-beta-D-ribosyl)glycinamide + (6S)-5,6,7,8-tetrahydrofolate + H(+) [RHEA:15053]

Sub-pathway: N(2)-formyl-N(1)-(5-phospho-D-ribosyl)glycinamide from N(1)-(5-phospho-D-ribosyl)glycinamide (formate route)
Step 1 of 1: phosphoribosylglycinamide formyltransferase 2 (EC 6.3.1.21). Genes: purT (PROVRUST_07173, D1P4M1)
  N(1)-(5-phospho-beta-D-ribosyl)glycinamide + formate + ATP = N(2)-formyl-N(1)-(5-phospho-beta-D-ribosyl)glycinamide + ADP + phosphate + H(+) [RHEA:24829]

Sub-pathway: 5-amino-1-(5-phospho-D-ribosyl)imidazole from N(2)-formyl-N(1)-(5-phospho-D-ribosyl)glycinamide
Step 1 of 2: phosphoribosylformylglycinamidine synthase (EC 6.3.5.3). Genes: purL (PROVRUST_06703, D1P3U6)
  N(2)-formyl-N(1)-(5-phospho-beta-D-ribosyl)glycinamide + L-glutamine + ATP + H2O = 2-formamido-N(1)-(5-O-phospho-beta-D-ribosyl)acetamidine + L-glutamate + ADP + phosphate + H(+) [RHEA:17129]
Step 2 of 2: phosphoribosylformylglycinamidine cyclo-ligase (EC 6.3.3.1). Genes: purM (PROVRUST_07332, D1P528)
  2-formamido-N(1)-(5-O-phospho-beta-D-ribosyl)acetamidine + ATP = 5-amino-1-(5-phospho-beta-D-ribosyl)imidazole + ADP + phosphate + H(+) [RHEA:23032]

Sub-pathway: 5-amino-1-(5-phospho-D-ribosyl)imidazole-4-carboxylate from 5-amino-1-(5-phospho-D-ribosyl)imidazole (N5-CAIR route)
Step 1 of 2: 5-(carboxyamino)imidazole ribonucleotide synthase (EC 6.3.4.18). Genes: purK (PROVRUST_07081, D1P4C9)
  5-amino-1-(5-phospho-beta-D-ribosyl)imidazole + hydrogencarbonate + ATP = 5-carboxyamino-1-(5-phospho-D-ribosyl)imidazole + ADP + phosphate + 2 H(+) [RHEA:19317]
Step 2 of 2: 5-(carboxyamino)imidazole ribonucleotide mutase (EC 5.4.99.18). Genes: purE (PROVRUST_07080, D1P4C8)
  5-carboxyamino-1-(5-phospho-D-ribosyl)imidazole + H(+) = 5-amino-1-(5-phospho-D-ribosyl)imidazole-4-carboxylate [RHEA:13193]

Sub-pathway: 5-amino-1-(5-phospho-D-ribosyl)imidazole-4-carboxamide from 5-amino-1-(5-phospho-D-ribosyl)imidazole-4-carboxylate
Step 1 of 2: phosphoribosylaminoimidazolesuccinocarboxamide synthase (EC 6.3.2.6). Genes: purC (PROVRUST_07320, D1P516)
  5-amino-1-(5-phospho-D-ribosyl)imidazole-4-carboxylate + L-aspartate + ATP = (2S)-2-[5-amino-1-(5-phospho-beta-D-ribosyl)imidazole-4-carboxamido]succinate + ADP + phosphate + 2 H(+) [RHEA:22628]
Step 2 of 2: adenylosuccinate lyase (EC 4.3.2.2). Genes: purB (PROVRUST_07377, D1P572)
  (2S)-2-[5-amino-1-(5-phospho-beta-D-ribosyl)imidazole-4-carboxamido]succinate = 5-amino-1-(5-phospho-beta-D-ribosyl)imidazole-4-carboxamide + fumarate [RHEA:23920]
  N(6)-(1,2-dicarboxyethyl)-AMP = fumarate + AMP [RHEA:16853]

Sub-pathway: formate from 10-formyl-5,6,7,8-tetrahydrofolate
Step 1 of 1: formyltetrahydrofolate deformylase (EC 3.5.1.10). Genes: purU (PROVRUST_04803, D1NYI3)
  (6R)-10-formyltetrahydrofolate + H2O = (6S)-5,6,7,8-tetrahydrofolate + formate + H(+) [RHEA:19833]
